NAD(+) biosynthesis in Phasianus colchicus

Class: Cofactor biosynthesis. Proteins placed by automatic annotation (unreviewed entries).

Sub-pathway: nicotinamide D-ribonucleotide from 5-phospho-alpha-D-ribose 1-diphosphate and nicotinamide
Step 1 of 1: nicotinamide phosphoribosyltransferase (EC 2.4.2.12). Genes: NAMPT (A0A669NVA6)
  beta-nicotinamide D-ribonucleotide + diphosphate = 5-phospho-alpha-D-ribose 1-diphosphate + nicotinamide + H(+) [RHEA:16149]

Sub-pathway: nicotinate D-ribonucleotide from nicotinate
Step 1 of 1: nicotinate phosphoribosyltransferase (EC 6.3.4.21). Genes: ENSPCLG00000004585.1 (A0A669P901)
  5-phospho-alpha-D-ribose 1-diphosphate + nicotinate + ATP + H2O = nicotinate beta-D-ribonucleotide + ADP + phosphate + diphosphate [RHEA:36163]

Sub-pathway: deamido-NAD(+) from nicotinate D-ribonucleotide
Step 1 of 1: nicotinate-nucleotide adenylyltransferase (EC 2.7.7.18); nicotinamide-nucleotide adenylyltransferase (EC 2.7.7.1). Genes: NMNAT3 (A0A669PMG3), ENSPCLG00000022187.1 (A0A669QWV4)
  nicotinate beta-D-ribonucleotide + ATP + H(+) = deamido-NAD(+) + diphosphate [RHEA:22860]
  beta-nicotinamide D-ribonucleotide + ATP + H(+) = diphosphate + NAD(+) [RHEA:21360]

Sub-pathway: NAD(+) from deamido-NAD(+) (L-Gln route)
Step 1 of 1: NAD(+) synthase (glutamine-hydrolyzing) (EC 6.3.5.1). Genes: ENSPCLG00000018344.1 (A0A669QJN3)
  deamido-NAD(+) + L-glutamine + ATP + H2O = L-glutamate + AMP + diphosphate + NAD(+) + H(+) [RHEA:24384]

Sub-pathway: quinolinate from L-kynurenine
Step 2 of 3: kynureninase (EC 3.7.1.3). Genes: KYNU (A0A669PKJ1)
  L-kynurenine + H2O = anthranilate + L-alanine + H(+) [RHEA:16813]
  3-hydroxy-L-kynurenine + H2O = 3-hydroxyanthranilate + L-alanine + H(+) [RHEA:25143]
Step 3 of 3: 3-hydroxyanthranilate 3,4-dioxygenase (EC 1.13.11.6). Genes: HAAO (A0A669P2S1)
  3-hydroxyanthranilate + O2 = (2Z,4Z)-2-amino-3-carboxymuconate 6-semialdehyde [RHEA:17953]
